Organism: Galdieria sulphuraria
Source: MapMan bin assignment (Mercator4 X4, Ensembl Plants 39)

Genes assigned to this bin (1):
- Gasu_42650 (adenylyl-sulfate kinase)

MapMan bin: Nutrient uptake > sulfur assimilation > sulfate assimilation > APS kinase
Identifier: 25.2.1.2
Parent bin: Nutrient uptake > sulfur assimilation > sulfate assimilation
